# Viral life cycle - HIV-1 - Pseudomonas lundensis
KEGG pathway plq03250
Organism: Pseudomonas lundensis (Prokaryotes > Bacteria > other Gammaproteobacteria > Pseudomonas)
Derived from the reference map by orthology, which does not show that the pathway is active here.
Class: Genetic Information Processing > Information processing in viruses

## Genes
AA042_17885: peptidylprolyl isomerase A [K03767; EC 5.2.1.8]
